L-valine degradation in Streptomyces triticirhizae

Class: Amino-acid degradation. Proteins placed by automatic annotation (unreviewed entries).

Member: valine dehydrogenase (NAD(+)) (EC 1.4.1.23). Genes: EBN88_09505 (A0A3M2M1P5)
  L-valine + NAD(+) + H2O = 3-methyl-2-oxobutanoate + NH4(+) + NADH + H(+) [RHEA:30763]
